Organism: Polaribacter glomeratus. Proteins placed by automatic annotation (unreviewed entries).

Member: glucuronate isomerase (EC 5.3.1.12). Genes: uxaC (BTO16_11980, A0A2S7WG70)
  D-glucuronate = D-fructuronate [RHEA:13049]
  aldehydo-D-galacturonate = keto-D-tagaturonate [RHEA:27702]
Member: mannonate dehydratase (EC 4.2.1.8). Genes: uxuA (BTO16_12000, A0A2S7WG61)
  D-mannonate = 2-dehydro-3-deoxy-D-gluconate + H2O [RHEA:20097]

Pathway: pentose and glucuronate interconversion (carbohydrate metabolism) in Polaribacter glomeratus.
